Lipid metabolism > lipid A biosynthesis > lipid-A-disaccharide synthase (LpxB)
Setaria italica, MapMan bin assignment (PLAZA 5.0)

Identifier: 5.6.4
Parent bin: Lipid metabolism > lipid A biosynthesis

Genes assigned to this bin (1):
- Seita.5G320500
